(R,R)-butane-2,3-diol biosynthesis in Methanococcoides methylutens

Class: Polyol metabolism. Proteins placed by automatic annotation (unreviewed entries).

Sub-pathway: (R,R)-butane-2,3-diol from pyruvate
Step 2 of 3: acetolactate decarboxylase (EC 4.1.1.5). Genes: LI82_08580 (A0A099T0S0)
  (2S)-2-acetolactate + H(+) = (R)-acetoin + CO2 [RHEA:21580]
